model_VN_M9_vio-o2 (27410/group-assignment-2021-group_1_vibrio_natriegens_2021): Tyrosine metabolism
Organism: Vibrio natriegens NBRC 15636 = ATCC 14048 = DSM 759
7 reactions and 3 genes.
The model file names no subsystems; reactions are grouped by the subsystem or pathway that their identifiers have in BiGG, VMH, KEGG or MetaCyc, so a group may be only a fragment of its pathway.

reaction | equation | compartment | EC | gene rule | PMID
4 Hydroxyphenylpyruvateoxygen oxidoreductase | 3-(4-Hydroxyphenyl)pyruvate + O2 → CO2 + Homogentisate | cytosol | 1.13.11.27 | WP_020333139.1 | -
Homogentisateoxygen 1 2 oxidoreductase  decyclizing | O2 + Homogentisate → H+ + 4 Maleylacetoacetate | cytosol | 1.13.11.5 | - | -
Maleylacetoacetate isomerase | 4 Maleylacetoacetate → 4 Fumarylacetoacetate | cytosol | 5.2.1.2 | WP_020333142.1 | -
Fumarylacetoacetase | H2O + 4 Fumarylacetoacetate → Acetoacetate + Fumarate + H+ | cytosol | 3.7.1.2 | - | -
4 carboxy 2 hydroxymuconate 6 semialdehyde dehydrogenase | H2O + NAD+ + 2-Hydroxy-5-carboxymethylmuconate-Semialdehyde → 2 H+ + NADH + 5-Carboxymethyl-2-hydroxymuconate | cytosol | 1.2.1.60 | - | -
5 carboxymethyl 2 hydroxymuconate delta isomerase | 5-Carboxymethyl-2-hydroxymuconate → 5-Carboxy-2-oxohept-3-enedioate | cytosol | 5.3.3.10 | - | -
2-hydroxyhepta-2,4-diene-1,7-dioate isomerase | 2-Hydroxyhepta-2-4-dienedioate ⇌ 2-Oxohept-3-ene-1,7-dioate | cytosol | - | WP_020335309.1 | -